Pathway: Cytokine-cytokine receptor interaction - Python bivittatus (Burmese python)
KEGG pathway pbi04060
Organism: Python bivittatus (Burmese python) (Eukaryotes > Animals > Reptiles > Squamata)
Genes are placed on KEGG's reference pathway by orthology. The organism may not use every step.
Class: Environmental Information Processing > Signaling molecules and interaction

Cytokines are soluble extracellular proteins or glycoproteins that are crucial intercellular regulators and mobilizers of cells engaged in innate as well as adaptive inflammatory host defenses, cell growth, differentiation, cell death, angiogenesis, and development and repair processes aimed at the restoration of homeostasis. Cytokines are released by various cells in the body, usually in response to an activating stimulus, and they induce responses through binding to specific receptors on the cell surface of target cells. Cytokines can be grouped by structure into different families and their receptors can likewise be grouped.

## Interactions and regulation (reference wiring, genes placed by orthology)
- Key: -> activation, -| inhibition, => induced expression, =| repressed expression, --- binding, -+- dissociation, ..> indirect effect, -/- lost interaction, ... state change.
- IL6 -> the complex of IL6ST/112542239 [IL6ST]/112542588 [IL6ST] + IL6R
- TNF -> 103049228 [TNFRSF1A]; TNFRSF1B
- 103059204 [CCL4] -> 103054628 [CCR5]/103054863 [CCR5]
- 103060149 [CXCL1_2_3] -> 103048542 [CXCR2]
- CXCL13/103060378 [IL8]/107326627 [IL8] -> 103048542 [CXCR2]
- IL11 -> the complex of IL11RA + IL6ST/112542239 [IL6ST]/112542588 [IL6ST]
- 112540630 [IL12B]/112542313 [IL12B] -> the complex of IL12RB2 + IL12RB1
- IL23A -> the complex of IL12RB1 + IL23R
- 112540279 [IFNK] -> the complex of IFNAR2 + IFNAR1
- IFNG -> the complex of IFNGR2 + IFNGR1
- TNFSF14 -> TNFRSF14; TNFRSF6B
- FASLG -> TNFRSF6B; FAS
- TGFB1 is linked to the complex of TGFBR1 + TGFBR2/103063579 [TGFBR2] (relation type not given)
- TGFB2/103067099 [TGFB2] is linked to the complex of TGFBR1 + TGFBR2/103063579 [TGFBR2] (relation type not given)
- TGFB3 is linked to the complex of TGFBR1 + TGFBR2/103063579 [TGFBR2] and the complex of ACVRL1 + TGFBR2/103063579 [TGFBR2] (relation type not given)
- GDF15 is linked to TGFBR2/103063579 [TGFBR2] (relation type not given)
- BMP2/103064164 [BMP2] -> the complex of BMPR1A + ACVR2A; the complex of BMPR1A + ACVR2B; the complex of BMPR1A + BMPR2; the complex of ACVR2A + BMPR1B; the complex of BMPR1B + ACVR2B; the complex of BMPR2 + BMPR1B
- BMP4 -> the complex of BMPR1A + ACVR2A; the complex of BMPR1A + ACVR2B; the complex of BMPR1A + BMPR2; the complex of ACVR2A + BMPR1B; the complex of BMPR1B + ACVR2B; the complex of BMPR2 + BMPR1B
- GDF5 -> the complex of BMPR1A + ACVR2A; the complex of BMPR1A + ACVR2B; the complex of BMPR1A + BMPR2; the complex of ACVR2A + BMPR1B; the complex of BMPR1B + ACVR2B; the complex of BMPR2 + BMPR1B
- GDF6 -> the complex of BMPR1A + ACVR2A; the complex of BMPR1A + ACVR2B; the complex of BMPR1A + BMPR2; the complex of ACVR2A + BMPR1B; the complex of BMPR1B + ACVR2B; the complex of BMPR2 + BMPR1B
- CXCL11 -> CXCR3/112541710 [CXCR3]
- IL15 -> the complex of IL2RG + IL2RB
- IL27/EBI3 -> the complex of IL27RA + IL6ST/112542239 [IL6ST]/112542588 [IL6ST]
- IL1B -> the complex of IL1RAP/103067821 [IL1RAP] + 112542425 [IL1R1]; IL1R2
- 103064725 [IL1RN] -> IL1R2
- 103064725 [IL1RN] -| the complex of IL1RAP/103067821 [IL1RAP] + 112542425 [IL1R1]
- TNFSF15 -> TNFRSF6B
- TNFSF10 -> 103057498 [TNFRSF10A_B]/103064527 [TNFRSF10A_B]
- GDF2 is linked to the complex of ACVRL1 + ACVR2A and the complex of ACVRL1 + BMPR2 (relation type not given)
- BMP10 is linked to the complex of ACVRL1 + ACVR2A and the complex of ACVRL1 + BMPR2 (relation type not given)
- INHA is linked to ACVR2A and ACVR2B (relation type not given)
- BMP3 is linked to ACVR2B (relation type not given)
- GDF7 -> the complex of BMPR1A + ACVR2A; the complex of BMPR1A + ACVR2B; the complex of BMPR1A + BMPR2; the complex of ACVR2A + BMPR1B; the complex of BMPR1B + ACVR2B; the complex of BMPR2 + BMPR1B
- BMP15 -> the complex of BMPR2 + BMPR1B
- CXCL13 -> CXCR3/112541710 [CXCR3]; CXCR5
- CXCL12 -> CXCR4; ACKR3
- CXCL16 -> CXCR6
- CLCF1 -> the complex of CNTFR + LIFR + IL6ST/112542239 [IL6ST]/112542588 [IL6ST]
- CNTF -> the complex of CNTFR + LIFR + IL6ST/112542239 [IL6ST]/112542588 [IL6ST]
- 103056186 [CTF1]/103056822 [CTF2] -> the complex of LIFR + IL6ST/112542239 [IL6ST]/112542588 [IL6ST]
- LIF -> the complex of LIFR + IL6ST/112542239 [IL6ST]/112542588 [IL6ST]
- 103051616 [IL1F10]/103057475 [IL1F10] -> the complex of IL1RAP/103067821 [IL1RAP] + 103059853 [IL1RL2]
- 103051323 [IL18] -> the complex of IL18RAP + IL18R1
- EDA -> EDAR
- EDA -> EDA2R
- NGF -> NGFR/103056968 [NGFR]
- GDF11 is linked to the complex of TGFBR1 + ACVR2A, the complex of TGFBR1 + ACVR2B, the complex of ACVR1B + ACVR2A and the complex of ACVR1B + ACVR2B (relation type not given)
- INHBA is linked to the complex of ACVR1B + ACVR2A and the complex of ACVR1B + ACVR2B (relation type not given)
- INHBB is linked to the complex of ACVR1B + ACVR2A, the complex of ACVR1B + ACVR2B, the complex of ACVR1C + ACVR2A and the complex of ACVR1C + ACVR2B (relation type not given)
- GDF1 is linked to the complex of ACVR1B + ACVR2A, the complex of ACVR1B + ACVR2B, the complex of ACVR1C + ACVR2A and the complex of ACVR1C + ACVR2B (relation type not given)
- NODAL is linked to the complex of ACVR1B + ACVR2A, the complex of ACVR1B + ACVR2B, the complex of ACVR1C + ACVR2A and the complex of ACVR1C + ACVR2B (relation type not given)
- MSTN -> the complex of TGFBR1 + ACVR2B; the complex of ACVR1B + ACVR2B
- BMP5 -> the complex of ACVR2A + ACVR1; the complex of ACVR1 + ACVR2B; the complex of BMPR2 + ACVR1; the complex of BMPR1A + ACVR2A; the complex of BMPR1A + ACVR2B; the complex of BMPR1A + BMPR2; the complex of BMPR1B + ACVR2A; the complex of BMPR1B + ACVR2B; the complex of BMPR2 + BMPR1B
- BMP6 -> the complex of ACVR2A + ACVR1; the complex of ACVR1 + ACVR2B; the complex of BMPR2 + ACVR1; the complex of BMPR1A + ACVR2A; the complex of BMPR1A + ACVR2B; the complex of BMPR1A + BMPR2; the complex of BMPR1B + ACVR2A; the complex of BMPR1B + ACVR2B; the complex of BMPR2 + BMPR1B
- BMP7 -> the complex of ACVR2A + ACVR1; the complex of ACVR1 + ACVR2B; the complex of BMPR2 + ACVR1; the complex of BMPR1A + ACVR2A; the complex of BMPR1A + ACVR2B; the complex of BMPR1A + BMPR2; the complex of BMPR1B + ACVR2A; the complex of BMPR1B + ACVR2B; the complex of BMPR2 + BMPR1B
- BMP8A -> the complex of ACVR2A + ACVR1; the complex of ACVR1 + ACVR2B; the complex of BMPR2 + ACVR1; the complex of BMPR1A + ACVR2A; the complex of BMPR1A + ACVR2B; the complex of BMPR1A + BMPR2; the complex of BMPR1B + ACVR2A; the complex of BMPR1B + ACVR2B; the complex of BMPR2 + BMPR1B
- 103064841 [XCL] -> XCR1
- IL10 -> the complex of IL10RB + IL10RA
- IL17A -> the complex of IL17RA + IL17RC
- IL17B -> IL17RB
- IL17C -> IL17RE
- CD40LG -> CD40
- GDF9 is linked to the complex of ACVR1B + BMPR2 (relation type not given)
- CCL28 -> CCR10
- EPO -> EPOR
- 103053760 [GH] -> GHR
- THPO -> MPL
- IL22 -> the complex of IL10RB + IL22RA1
- IL25 -> the complex of IL17RB + IL17RA
- IL16 -> CD4
- TNFSF13B -> TNFRSF13B; 107326135 [TNFRSF13C]
- AMH is linked to the complex of ACVR1 + AMHR2 and the complex of BMPR1A + AMHR2 (relation type not given)
- CSF3 -> CSF3R
- LEP -> LEPR
- CSF1 -> CSF1R

## Genes
- INHA (103048017): inhibin alpha chain [K05500]
- BMP10 (103048192): bone morphogenetic protein 10 [K22670]
- CXCR5 (103048374): C-X-C chemokine receptor type 5 [K04190]
- IL20RB (103048387): interleukin-20 receptor subunit beta isoform X1 [K05137]
- GDF6 (103048533): growth/differentiation factor 6 [K20012]
- 103048542: C-X-C chemokine receptor type 2 [K05050]
- TNFRSF6B (103048668): tumor necrosis factor receptor superfamily member 6B [K05143]
- ACVR1C (103048675): activin receptor type-1C isoform X1 [K13568; EC 2.7.11.30]
- GDF11 (103048806): growth differentiation factor 11 [K22679]
- IL22RA1 (103048905): interleukin-22 receptor subunit alpha-1 [K05138]
- IFNLR1 (103049141): interferon lambda receptor 1 isoform X2 [K05140]
- IFNGR2 (103049152): LOW QUALITY PROTEIN: interferon gamma receptor 2 [K05133]
- 103049228: tumor necrosis factor receptor superfamily member 1A [K03158]
- ACVR1 (103049229): activin receptor type-1 [K04675; EC 2.7.11.30]
- IL17RB (103049284): interleukin-17 receptor B [K05165]
- CXCR3 (103049463): C-X-C chemokine receptor type 3 [K04188]
- IL17RA (103049521): interleukin-17 receptor A isoform X1 [K05164]
- TNFRSF11B (103049556): tumor necrosis factor receptor superfamily member 11B isoform X1 [K05148]
- CSF1 (103049576): macrophage colony-stimulating factor 1 isoform X1 [K05453]
- GDF9 (103049825): growth/differentiation factor 9 [K22673]
- FAS (103050181): tumor necrosis factor receptor superfamily member 6 [K04390]
- BMP3 (103050207): bone morphogenetic protein 3 [K05496]
- TNFRSF4 (103050211): tumor necrosis factor receptor superfamily member 4 [K05142]
- IL10 (103050412): interleukin-10 [K05443]
- TNFRSF19 (103050615): tumor necrosis factor receptor superfamily member 19 [K05155]
- RELL1 (103050629): RELT-like protein 1 [K26541]
- IL6R (103050892): interleukin-6 receptor subunit alpha [K05055]
- LIF (103050960): leukemia inhibitory factor [K05419]
- IL27RA (103051047): interleukin-27 receptor subunit alpha isoform X1 [K19598]
- EDAR (103051261): tumor necrosis factor receptor superfamily member EDAR [K05162]
- 103051323: interleukin 18 [K05482]
- 103051616: interleukin 1 family member 10 [K05488]
- 103051752: granulocyte-macrophage colony-stimulating factor receptor alpha [K05066]
- FASLG (103051809): tumor necrosis factor ligand superfamily member 6 [K04389]
- CSF1R (103051818): macrophage colony-stimulating factor 1 receptor [K05090; EC 2.7.10.1]
- TNFSF13B (103051822): tumor necrosis factor ligand superfamily member 13B isoform X2 [K05476]
- EDA2R (103051899): tumor necrosis factor receptor superfamily member 27 [K05163]
- EDA (103052237): ectodysplasin-A isoform X1 [K05480]
- TNF (103052729): tumor necrosis factor superfamily, member 2 [K03156]
- IL31RA (103052961): interleukin-31 receptor subunit alpha [K22630]
- CNTF (103052969): ciliary neurotrophic factor [K05420]
- GHR (103052977): growth hormone receptor [K05080]
- LEP (103053032): leptin [K05424]
- IL1R2 (103053232): interleukin-1 receptor type 2 [K04387]
- IL12RB2 (103053316): interleukin-12 receptor subunit beta-2 [K05064]
- CCR10 (103053382): C-C chemokine receptor type 10 [K04185]
- AMHR2 (103053590): anti-Muellerian hormone type-2 receptor [K04672; EC 2.7.11.30]
- OSMR (103053699): oncostatin-M-specific receptor subunit beta isoform X1 [K05057]
- 103053760: growth hormone [K05438]
- TNFRSF1B (103053956): tumor necrosis factor receptor superfamily member 1B [K05141]
- INHBB (103053999): inhibin beta B chain [K22687]
- IL17RC (103054071): interleukin-17 receptor C isoform X1 [K05166]
- LIFR (103054090): leukemia inhibitory factor receptor [K05058]
- IL17RE (103054316): interleukin-17 receptor E [K05168]
- CXCL16 (103054463): C-X-C motif chemokine 16 [K10035]
- 103054628: C-C chemokine receptor type 5 [K04180]
- IL15 (103054752): interleukin-15 [K05433]
- 103054863: C-C chemokine receptor type 5 [K04180]
- BMP4 (103054912): bone morphogenetic protein 4 [K04662]
- BMP7 (103055144): bone morphogenetic protein 7 [K16621]
- ACVR2A (103055188): activin receptor type-2A [K04670; EC 2.7.11.30]
- IL1B (103055254): interleukin-1 beta [K04519]
- BMP5 (103056076): bone morphogenetic protein 5 isoform X1 [K04663]
- 103056186: cardiotrophin 1 [K05422]
- IL1RAP (103056190): interleukin 1 receptor accessory protein [K04723]
- TNFSF15 (103056295): tumor necrosis factor ligand superfamily member 15 [K05478]
- TNFSF10 (103056379): tumor necrosis factor ligand superfamily member 10 [K04721]
- CCR7 (103056404): C-C chemokine receptor type 7 [K04182]
- CCR4 (103056465): C-C chemokine receptor type 4 [K04179]
- ACKR4 (103056531): atypical chemokine receptor 4 [K04186]
- RELT (103056674): tumor necrosis factor receptor superfamily member 19L [K05156]
- 103056822: cardiotrophin 2 [K24382]
- IFNGR1 (103056914): interferon gamma receptor 1 [K05132]
- 103056968: tumor necrosis factor receptor superfamily member 16 [K02583]
- TNFRSF14 (103057098): tumor necrosis factor receptor superfamily member 14 [K05152]
- GDF2 (103057125): growth/differentiation factor 2 isoform X2 [K05503]
- IL6ST (103057304): interleukin 6 signal transducer [K05060]
- 103057475: interleukin 1 family member 10 [K05488]
- 103057498: tumor necrosis factor receptor superfamily member 10A/B [K04722]
- PRL (103057526): prolactin [K05439]
- TGFBR2 (103057562): TGF-beta receptor type-2 isoform X1 [K04388; EC 2.7.11.30]
- CXCR6 (103057632): C-X-C chemokine receptor type 6 isoform X2 [K04191]
- NGF (103057660): beta-nerve growth factor isoform X2 [K02582]
- MPL (103057862): thrombopoietin receptor [K05082]
- XCR1 (103057871): chemokine XC receptor 1 [K04193]
- BMPR1B (103058301): bone morphogenetic protein receptor type-1B-like [K13578; EC 2.7.11.30]
- BMP8A (103058384): bone morphogenetic protein 8 [K16622]
- IL7R (103058565): interleukin-7 receptor subunit alpha [K05072]
- IL11 (103058607): interleukin-11 [K05417]
- CLCF1 (103059070): cardiotrophin-like cytokine factor 1 isoform X1 [K05421]
- GDF7 (103059117): growth differentiation factor 7 [K20013]
- 103059204: C-C motif chemokine 4 [K12964]
- MSTN (103059251): growth/differentiation factor 8 [K05497]
- BMP2 (103059412): bone morphogenetic protein 2 [K21283]
- 103059853: interleukin 1 receptor-like 2 [K05172]
- IL16 (103059854): pro-interleukin-16 [K22628]
- TGFBR1 (103059881): TGF-beta receptor type-1-like [K04674; EC 2.7.11.30]
- EPOR (103059889): erythropoietin receptor [K05079]
- IL18R1 (103060093): interleukin-18 receptor 1 [K05173]
- IL17B (103060115): interleukin-17B [K05490]
- BMPR2 (103060123): bone morphogenetic protein receptor type-2 [K04671; EC 2.7.11.30]
- 103060149: C-X-C motif chemokine 1/2/3 [K05505]
- GDF5 (103060219): growth/differentiation factor 5 [K04664]
- IL18RAP (103060328): interleukin-18 receptor accessory protein [K05174]
- 103060378: interleukin 8 [K10030]
- 103060389: inhibin beta E chain [K22689]
- TGFB3 (103061116): transforming growth factor beta-3 [K13377]
- TNFRSF12A (103061276): tumor necrosis factor receptor superfamily member 12A [K05149]
- CXCL12 (103061515): stromal cell-derived factor 1 [K10031]
- IL11RA (103061645): interleukin-11 receptor subunit alpha isoform X1 [K05056]
- INHBA (103061666): inhibin beta A chain [K04667]
- IL2RG (103061889): cytokine receptor common subunit gamma isoform X1 [K05070]
- IL17D (103061985): interleukin-17D [K05492]
- EBI3 (103062331): interleukin-27 subunit beta isoform X2 [K24476]
- IL13RA1 (103062434): interleukin-13 receptor subunit alpha-1 isoform X1 [K05076]
- AMH (103062590): muellerian-inhibiting factor [K04665]
- NODAL (103062933): nodal homolog [K04666]
- CD40LG (103063026): CD40 ligand [K03161]
- ACVRL1 (103063037): serine/threonine-protein kinase receptor R3 [K13594; EC 2.7.11.30]
- ACVR1B (103063353): activin receptor type-1B [K13567; EC 2.7.11.30]
- NGFR (103063431): tumor necrosis factor receptor superfamily member 16 [K02583]
- IFNAR2 (103063466): interferon alpha/beta receptor 2 [K05131]
- TGFB2 (103063485): transforming growth factor beta-2 [K13376]
- 103063579: TGF-beta receptor type-2-like [K04388; EC 2.7.11.30]
- CXCL14 (103063709): C-X-C motif chemokine 14 [K10033]
- BMPR1A (103063746): bone morphogenetic protein receptor type-1A [K04673; EC 2.7.11.30]
- RELL2 (103064130): RELT-like protein 2 [K26541]
- 103064164: bone morphogenetic protein 2 [K21283]
- EPO (103064242): erythropoietin isoform X1 [K05437]
- ACKR3 (103064332): atypical chemokine receptor 3 [K04304]
- TGFB1 (103064413): transforming growth factor beta-1 [K13375]
- CD40 (103064466): tumor necrosis factor receptor superfamily member 5 [K03160]
- 103064527: tumor necrosis factor receptor superfamily member 10A/B [K04722]
- 103064725: interleukin 1 receptor antagonist [K05481]
- IL21R (103064799): interleukin-21 receptor [K05075]
- 103064841: C motif chemokine [K05507]
- IFNAR1 (103064969): interferon alpha/beta receptor 1 [K05130]
- IL4R (103065038): interleukin-4 receptor subunit alpha [K05071]
- IL10RB (103065200): interleukin-10 receptor subunit beta [K05135]
- TNFRSF21 (103065227): tumor necrosis factor receptor superfamily member 21 [K05157]
- LEPR (103065468): leptin receptor [K05062]
- CNTFR (103066326): ciliary neurotrophic factor receptor subunit alpha-like [K05059]
- CX3CR1 (103066608): CX3C chemokine receptor 1 [K04192]
- CXCR4 (103066628): C-X-C chemokine receptor type 4 [K04189]
- CXCL11 (103067044): C-X-C motif chemokine 11 [K12672]
- IL10RA (103067073): interleukin-10 receptor subunit alpha [K05134]
- BMP15 (103067097): bone morphogenetic protein 15 [K05498]
- 103067099: transforming growth factor beta-2 [K13376]
- TNFRSF11A (103067162): tumor necrosis factor receptor superfamily member 11A isoform X2 [K05147]
- ACVR2B (103067229): activin receptor type-2B [K13596; EC 2.7.11.30]
- TNFRSF13B (103067316): tumor necrosis factor receptor superfamily member 13B isoform X2 [K05150]
- IL6 (103067562): interleukin-6 [K05405]
- BMP6 (103067592): bone morphogenetic protein 6 [K16620]
- 103067821: interleukin 1 receptor accessory protein [K04723]
- CSF3 (103067892): granulocyte colony-stimulating factor [K05423]
- GDF1 (103068250): growth/differentiation factor 3 [K05495]
- 107326135: tumor necrosis factor receptor superfamily member 13C [K05151]
- CCL28 (107326181): C-C motif chemokine 28 [K05513]
- 107326627: interleukin 8 [K10030]
- IFNG (112540104): interferon gamma [K04687]
- IL22 (112540106): interleukin-22 [K05445]
- TNFSF14 (112540157): tumor necrosis factor ligand superfamily member 14 [K05477]
- 112540158: tumor necrosis factor ligand superfamily member 9 [K05472]
- IL12RB1 (112540224): interleukin-12 receptor subunit beta-1 [K05063]
- 112540279: interferon kappa [K05441]
- CD4 (112540361): T-cell surface glycoprotein CD4 [K06454]
- IL23A (112540372): interleukin-23 subunit alpha [K05426]
- TNFRSF18 (112540417): tumor necrosis factor receptor superfamily member 18 [K05154]
- 112540630: interleukin 12B [K05425]
- 112540929: interleukin 20 receptor alpha [K05136]
- IL17C (112541048): interleukin-17C [K05491]
- IL2RB (112541087): interleukin-2 receptor subunit beta [K05069]
- CSF2RB (112541096): cytokine receptor common subunit beta [K04738]
- IL23R (112541592): interleukin-23 receptor [K05065]
- IL27 (112541632): interleukin-27 subunit alpha [K22629]
- 112541710: C-X-C chemokine receptor type 3 [K04188]
- GDF15 (112541743): growth/differentiation factor 15 [K05504]
- CXCL13 (112541766): C-X-C motif chemokine 13 [K10030]
- CXCL13 (112541767): C-X-C motif chemokine 13 [K10032]
- CRLF2 (112541835): thymic stromal-derived lymphopoietin receptor [K05078]
- IL25 (112542039): interleukin-25 [K05493]
- IL17A (112542096): interleukin 17F [K05494]
- CSF3R (112542138): granulocyte colony-stimulating factor receptor [K05061]
- 112542239: interleukin 6 signal transducer [K05060]
- 112542313: interleukin 12B [K05425]
- 112542425: interleukin 1 receptor type I [K04386]
- THPO (112542478): thrombopoietin [K06854]
- 112542588: interleukin 6 signal transducer [K05060]
- 112542849: interleukin 9 receptor [K05073]
